Organism: Ehrlichia minasensis. Proteins placed by automatic annotation (unreviewed entries).

Sub-pathway: glutaryl-CoA from L-lysine
Step 6 of 6: dihydrolipoyllysine-residue succinyltransferase (EC 2.3.1.61). Genes: DRF75_02885 (A0A4Q6I653)
  N(6)-[(R)-dihydrolipoyl]-L-lysyl-[protein] + succinyl-CoA = N(6)-[(R)-S(8)-succinyldihydrolipoyl]-L-lysyl-[protein] + CoA [RHEA:15213]

Pathway: L-lysine degradation via saccharopine pathway (amino-acid degradation) in Ehrlichia minasensis.
